# Valine, leucine and isoleucine degradation - Dyadobacter endophyticus
KEGG pathway dend00280
Organism: Dyadobacter endophyticus (Prokaryotes > Bacteria > Bacteroidota > Dyadobacter)
The steps and any description are KEGG's general ones. This genome's genes are matched to them by orthology.
Only part of this genome's gene assignments is listed here.
Class: Metabolism > Amino acid metabolism

Reactions:
Enzyme N6-(dihydrolipoyl)lysine => Enzyme N6-(lipoyl)lysine. Enzyme N6-(dihydrolipoyl)lysine + NAD+ <=> Enzyme N6-(lipoyl)lysine + NADH + H+ (R07618, EC 1.8.1.4). Catalysed by dihydrolipoyl dehydrogenase: lpdA (ACN9ML_22950).
(R)-Methylmalonyl-CoA <=> Succinyl-CoA (R00833, EC 5.4.99.2). Catalysed by methylmalonyl-CoA mutase: scpA (ACN9ML_31850).
Acetoacetate => Acetoacetyl-CoA. ATP + Acetoacetate + CoA <=> AMP + Diphosphate + Acetoacetyl-CoA (R01357, EC 6.2.1.16). Catalysed by acetoacetyl-CoA synthetase: ACN9ML_22590.
2-Methyl-3-oxopropanoate => Propanoyl-CoA. 2-Methyl-3-oxopropanoate + CoA + NAD+ <=> Propanoyl-CoA + CO2 + NADH + H+ (R00922, EC 1.2.1.27). Catalysed by malonate-semialdehyde dehydrogenase (acetylating) / methylmalonate-semialdehyde dehydrogenase: ACN9ML_31355.
